One subsystem of EMBL GEMs Aeromicrobium erythreum AR18, a genome-scale metabolic model of Aeromicrobium erythreum AR18: 19 reactions and 21 genes.
The model file names no subsystems; reactions are grouped by the subsystem or pathway that their identifiers have in BiGG, VMH, KEGG or MetaCyc, so a group may be only a fragment of its pathway.

- D-Erythrose 4-phosphate + H2O + Phosphoenolpyruvate -> 2-Dehydro-3-deoxy-D-arabino-heptonate 7-phosphate + Phosphate in the cytosol. 3-deoxy-D-arabino-heptulosonate 7-phosphate synthetase (EC 2.5.1.54), encoded by WP_067858319.1.
- 2-Dehydro-3-deoxy-D-arabino-heptonate 7-phosphate -> 3-Dehydroquinate + Phosphate in the cytosol. 3-dehydroquinate synthase (EC 4.2.3.4), encoded by WP_067853772.1 or WP_067857850.1 or WP_083516321.1.
- 3-Dehydroquinate -> 3-Dehydroshikimate + H2O in the cytosol. 3-dehydroquinate dehydratase, irreversible (EC 4.2.1.10), encoded by WP_067860397.1.
- 3-Dehydroshikimate + H+ + NADPH <-> NADP+ + Shikimate in the cytosol. Shikimate dehydrogenase (EC 1.1.1.282), encoded by WP_083516380.1.
- ATP + Shikimate -> ADP + H+ + Shikimate 5-phosphate in the cytosol. Shikimate kinase (EC 2.7.1.71), encoded by WP_067857853.1.
- Phosphoenolpyruvate + Shikimate 5-phosphate <-> 5-O-(1-Carboxyvinyl)-3-phosphoshikimate + Phosphate in the cytosol. 3-phosphoshikimate 1-carboxyvinyltransferase (EC 2.5.1.19), encoded by WP_067856148.1 or WP_067859112.1.
- 5-O-(1-Carboxyvinyl)-3-phosphoshikimate -> Chorismate + Phosphate in the cytosol. Chorismate synthase (EC 4.2.3.5), encoded by WP_067861575.1.
- Chorismate + L-Glutamine -> Anthranilate + L-Glutamate + H+ + Pyruvate in the cytosol. Anthranilate synthase (EC 4.1.3.27), encoded by WP_067853163.1.
- Anthranilate + 5-Phospho-alpha-D-ribose 1-diphosphate -> Diphosphate + N-(5-Phospho-D-ribosyl)anthranilate in the cytosol. Anthranilate phosphoribosyltransferase (EC 2.4.2.18), encoded by WP_083516397.1.
- N-(5-Phospho-D-ribosyl)anthranilate -> 1-(2-Carboxyphenylamino)-1-deoxy-D-ribulose 5-phosphate in the cytosol. Phosphoribosylanthranilate isomerase (irreversible) (EC 5.3.1.24), encoded by WP_067858207.1.
- 1-(2-Carboxyphenylamino)-1-deoxy-D-ribulose 5-phosphate + H+ -> C'-(3-Indolyl)-glycerol 3-phosphate + CO2 + H2O in the cytosol. Indole-3-glycerol-phosphate synthase (EC 4.1.1.48), encoded by WP_067858165.1.
- C'-(3-Indolyl)-glycerol 3-phosphate + L-Serine -> Glyceraldehyde 3-phosphate + H2O + L-Tryptophan in the cytosol. Tryptophan synthase (indoleglycerol phosphate) (EC 4.2.1.20), encoded by WP_067858163.1 and WP_067861606.1.
- C'-(3-Indolyl)-glycerol 3-phosphate -> Glyceraldehyde 3-phosphate + Indole in the cytosol. Tryptophan synthase (indoleglycerol phosphate) (EC 4.2.1.20), encoded by WP_067858163.1 and WP_067861606.1.
- Indole + L-Serine -> H2O + L-Tryptophan in the cytosol. Tryptophan synthase (indole) (EC 4.2.1.20), encoded by WP_067858163.1 and WP_067861606.1.
- 2-Oxoglutarate + L-Phenylalanine <-> L-Glutamate + Phenylpyruvate in the cytosol. Phenylalanine transaminase (EC 2.6.1.9), encoded by WP_067855047.1 or WP_083516319.1 or WP_083516532.1.
- 2-Oxoglutarate + L-Tyrosine <-> 3-(4-Hydroxyphenyl)pyruvate + L-Glutamate in the cytosol. Tyrosine transaminase (EC 2.6.1.1, 2.6.1.5, 2.6.1.57), encoded by WP_067855047.1 or WP_083516319.1 or WP_083516532.1.
- Chorismate -> Prephenate in the cytosol. Chorismate mutase (EC 5.4.99.5), encoded by WP_067854942.1 or WP_083516457.1.
- NAD+ + Prephenate -> 3-(4-Hydroxyphenyl)pyruvate + CO2 + NADH in the cytosol. Prephenate dehydrogenase (EC 1.3.1.12), encoded by WP_067859112.1 or WP_083516457.1.
- H+ + Prephenate -> CO2 + H2O + Phenylpyruvate in the cytosol. Prephenate dehydratase (EC 4.2.1.91), encoded by WP_067854942.1.

Subsystem: Tyrosine, Tryptophan, and Phenylalanine Metabolism